A KEGG organism pathway
Organism: Clostridium pasteurianum DSM 525 = ATCC 6013 (Prokaryotes > Bacteria > Clostridia > Clostridium)
The steps and any description are KEGG's general ones. This genome's genes are matched to them by orthology.

Reactions
* L-Tyrosine <=> 3-(4-Hydroxyphenyl)pyruvate. L-Tyrosine + 2-Oxoglutarate <=> 3-(4-Hydroxyphenyl)pyruvate + L-Glutamate (R00734, EC 2.6.1.1, 2.6.1.9). Catalysed by aspartate aminotransferase: CPAST_c20210; histidinol-phosphate aminotransferase: hisC1 (CPAST_c32640), hisC2 (CPAST_c33620); aspartate aminotransferase: CPAST_c29510.
* 3,4-Dihydroxyphenylethyleneglycol <=> 3,4-Dihydroxymandelaldehyde. 3,4-Dihydroxyphenylethyleneglycol + NAD+ <=> 3,4-Dihydroxymandelaldehyde + NADH + H+ (R04880, EC 1.1.1.1). Catalysed by acetaldehyde dehydrogenase / alcohol dehydrogenase: adhE1 (CPAST_c05730), adhE2 (CPAST_c15160), adhE3 (CPAST_c15660), adhE4 (CPAST_c28930).

The pathway described above: Tyrosine metabolism - Clostridium pasteurianum DSM 525 = ATCC 6013
KEGG pathway cpae00350
Class: Metabolism > Amino acid metabolism
